MapMan bin: Multi-process regulation > Rop-GTPase regulatory system > ROP GTPase effector activities
Species: Zostera marina
Database: MapMan bin assignment (PLAZA 5.0)
Identifier: 27.4.5
Parent bin: Multi-process regulation > Rop-GTPase regulatory system
Child terms with annotated genes: Multi-process regulation > Rop-GTPase regulatory system > ROP GTPase effector activities > GTPase effector (RIP) (4); Multi-process regulation > Rop-GTPase regulatory system > ROP GTPase effector activities > GTPase effector (RIC) (6); Multi-process regulation > Rop-GTPase regulatory system > ROP GTPase effector activities > GTPase effector (BDR) (7)

Multi-process regulation > Rop-GTPase regulatory system > ROP GTPase effector activities > GTPase effector (RIP) (4):
Zosma01g17500, Zosma01g18620, Zosma05g04860, Zosma05g25940

Multi-process regulation > Rop-GTPase regulatory system > ROP GTPase effector activities > GTPase effector (RIC) (6):
- Zosma02g22610
- Zosma04g02850
- Zosma03g24750
- Zosma06g28860
- Zosma04g26090
- Zosma03g16160

Multi-process regulation > Rop-GTPase regulatory system > ROP GTPase effector activities > GTPase effector (BDR) (7):
Zosma01g01460, Zosma04g21520, Zosma05g24380, Zosma06g10420, Zosma06g19050, Zosma06g22210, Zosma06g24920
